Organism: Oceanobacillus zhaokaii. Proteins placed by automatic annotation (unreviewed entries).

Sub-pathway: acetyl-CoA from myo-inositol
Step 2 of 7: myo-inosose-2 dehydratase (EC 4.2.1.44). Genes: iolE (CUC15_16810, A0A345PKG1)
  scyllo-inosose = 3D-3,5/4-trihydroxycyclohexane-1,2-dione + H2O [RHEA:14065]
Step 3 of 7: 3D-(3,5/4)-trihydroxycyclohexane-1,2-dione acylhydrolase (decyclizing) (EC 3.7.1.22). Genes: iolD (CUC15_16820, A0A345PKG3)
  3D-3,5/4-trihydroxycyclohexane-1,2-dione + H2O = 5-deoxy-D-glucuronate + H(+) [RHEA:25836]
Step 4 of 7: 5-deoxy-glucuronate isomerase (EC 5.3.1.30). Genes: iolB (CUC15_16830, A0A345PKG5)
  5-deoxy-D-glucuronate = 5-dehydro-2-deoxy-D-gluconate [RHEA:25840]
Step 5 of 7: 5-dehydro-2-deoxygluconokinase (EC 2.7.1.92). Genes: iolC (CUC15_16825, A0A345PKG4)
  5-dehydro-2-deoxy-D-gluconate + ATP = 6-phospho-5-dehydro-2-deoxy-D-gluconate + ADP + H(+) [RHEA:13497]
Step 7 of 7: methylmalonate-semialdehyde dehydrogenase (CoA acylating) (EC 1.2.1.27). Genes: mmsA (CUC15_16835, A0A345PKG6), mmsA (CUC15_19190, A0A345PLP3)
  2-methyl-3-oxopropanoate + NAD(+) + CoA + H2O = propanoyl-CoA + hydrogencarbonate + NADH + H(+) [RHEA:20804]
  3-oxopropanoate + NAD(+) + CoA + H2O = hydrogencarbonate + acetyl-CoA + NADH + H(+) [RHEA:76615]

Pathway: myo-inositol degradation into acetyl-CoA (polyol metabolism) in Oceanobacillus zhaokaii.
